Organism: Devosia marina. Proteins placed by automatic annotation (unreviewed entries).

Sub-pathway: FAD from FMN
Step 1 of 1: FAD synthase (EC 2.7.7.2); riboflavin kinase (EC 2.7.1.26). Genes: GO014_15605 (A0A7X3K4Z5)
  FMN + ATP + H(+) = FAD + diphosphate [RHEA:17237]
  riboflavin + ATP = FMN + ADP + H(+) [RHEA:14357]

Pathway: FAD biosynthesis (cofactor biosynthesis) in Devosia marina.
